A KEGG organism pathway
Organism: Acinetobacter schindleri (Prokaryotes > Bacteria > other Gammaproteobacteria > Acinetobacter)
Genes are placed on KEGG's reference pathway by orthology. The organism may not use every step.
Only part of this genome's gene assignments is listed here.

[Reaction sequence 1 (genes listed for only part of it)]
(1) L-Tyrosine <=> 3-(4-Hydroxyphenyl)pyruvate. L-Tyrosine + 2-Oxoglutarate <=> 3-(4-Hydroxyphenyl)pyruvate + L-Glutamate (R00734, EC 2.6.1.1, 2.6.1.57, 2.6.1.9). Catalysed by aspartate aminotransferase: aatA (AsACE_CH01889); histidinol-phosphate aminotransferase: hisC-1 (AsACE_CH01825), hisC-2 (AsACE_CH02268); aromatic-amino-acid transaminase: tyrB (AsACE_CH00723).
(2) 3-(4-Hydroxyphenyl)pyruvate => Homogentisate. Reaction R02521.
(3) Homogentisate => 4-Maleylacetoacetate. Reaction R02519.
(4) 4-Maleylacetoacetate <=> 4-Fumarylacetoacetate (R03181, EC 5.2.1.2). Catalysed by maleylacetoacetate isomerase: maiA (AsACE_CH00720).
(5) 4-Fumarylacetoacetate => Acetoacetate + Fumarate. Acetoacetate + Fumarate <=> 4-Fumarylacetoacetate + H2O (R01364, EC 3.7.1.2). Catalysed by fumarylacetoacetase: AsACE_CH00721.

[Further reactions]
- Succinate semialdehyde => Succinate. Succinate semialdehyde + NAD+ + H2O <=> Succinate + NADH + H+ (R00713, EC 1.2.1.16). Catalysed by succinate-semialdehyde dehydrogenase / glutarate-semialdehyde dehydrogenase: AsACE_CH02731.
- Succinate semialdehyde => Succinate. Succinate semialdehyde + NADP+ + H2O <=> Succinate + NADPH + H+ (R00714, EC 1.2.1.16, 1.2.1.79). Catalysed by succinate-semialdehyde dehydrogenase / glutarate-semialdehyde dehydrogenase: AsACE_CH02731.
- 3,4-Dihydroxyphenylethyleneglycol <=> 3,4-Dihydroxymandelaldehyde. 3,4-Dihydroxyphenylethyleneglycol + NAD+ <=> 3,4-Dihydroxymandelaldehyde + NADH + H+ (R04880, EC 1.1.1.1). Catalysed by S-(hydroxymethyl)glutathione dehydrogenase / alcohol dehydrogenase: frmA-1 (AsACE_CH01515), frmA-2 (AsACE_p100121).

Name of this pathway: Tyrosine metabolism - Acinetobacter schindleri
KEGG pathway asj00350
Class: Metabolism > Amino acid metabolism
